Organism: Aquilegia coerulea. Proteins placed by automatic annotation (unreviewed entries).

Sub-pathway: D-glyceraldehyde 3-phosphate and glycerone phosphate from D-glucose
Step 1 of 4: hexokinase (EC 2.7.1.1). Genes: AQUCO_02000402v1 (A0A2G5DHC4), AQUCO_00100235v1 (A0A2G5F9E8)
  a D-hexose + ATP = a D-hexose 6-phosphate + ADP + H(+) [RHEA:22740]
  D-fructose + ATP = D-fructose 6-phosphate + ADP + H(+) [RHEA:16125]
Step 2 of 4: glucose-6-phosphate isomerase (EC 5.3.1.9). Genes: pgi (AQUCO_01000472v1, A0A2G5EA31), pgi (AQUCO_00700555v1, A0A2G5EKK1)
  alpha-D-glucose 6-phosphate = beta-D-fructose 6-phosphate [RHEA:11816]
Step 3 of 4: diphosphate--fructose-6-phosphate 1-phosphotransferase (EC 2.7.1.90). Genes: PFP-BETA (AQUCO_02800020v1, A0A2G5D3I9)
  beta-D-fructose 6-phosphate + diphosphate = beta-D-fructose 1,6-bisphosphate + phosphate + H(+) [RHEA:13613]
Step 3 of 4: 6-phosphofructokinase (EC 2.7.1.11). Genes: PFK (AQUCO_12700002v1, A0A2G5C1E3), PFK (AQUCO_00700550v1, A0A2G5EKJ6), AQUCO_00200579v1 (A0A2G5F3Q7), PFK (AQUCO_00200579v1, A0A2G5F416), PFK (AQUCO_00100207v1, A0A2G5F987)
  beta-D-fructose 6-phosphate + ATP = beta-D-fructose 1,6-bisphosphate + ADP + H(+) [RHEA:16109]
Step 4 of 4: fructose-bisphosphate aldolase (EC 4.1.2.13). Genes: AQUCO_04100114v1 (A0A2G5CQC6), AQUCO_02700386v1 (A0A2G5D6M7), AQUCO_01900006v1 (A0A2G5DIJ2), AQUCO_00700359v1 (A0A2G5EJN7), AQUCO_00600105v1 (A0A2G5ENJ6), AQUCO_00500343v1 (A0A2G5ERH7)
  beta-D-fructose 1,6-bisphosphate = D-glyceraldehyde 3-phosphate + dihydroxyacetone phosphate [RHEA:14729]

Sub-pathway: pyruvate from D-glyceraldehyde 3-phosphate
Step 3 of 5: phosphoglycerate mutase (2,3-diphosphoglycerate-dependent) (EC 5.4.2.11); phosphoglycerate mutase (2,3-diphosphoglycerate-independent) (EC 5.4.2.12). Genes: AQUCO_04700056v1 (A0A2G5CKS2), AQUCO_00400545v1 (A0A2G5EVF7)
  (2R)-2-phosphoglycerate = (2R)-3-phosphoglycerate [RHEA:15901]
Step 5 of 5: pyruvate kinase (EC 2.7.1.40). Genes: AQUCO_04900118v1 (A0A2G5CJY2), AQUCO_04400109v1 (A0A2G5CMZ6), AQUCO_03700011v1 (A0A2G5CT48), AQUCO_03500018v1 (A0A2G5CVP8), AQUCO_03400313v1 (A0A2G5CYI4), AQUCO_01900077v1 (A0A2G5DIU6), AQUCO_01500231v1 (A0A2G5DSQ4), AQUCO_01400620v1 (A0A2G5DXC6), AQUCO_00901013v1 (A0A2G5EGD1)
  pyruvate + ATP = phosphoenolpyruvate + ADP + H(+) [RHEA:18157]

Not placed at a step:
Other members. Genes: AQUCO_03700139v1 (A0A2G5CTQ1), AQUCO_01900039v1 (A0A2G5DIP6), AQUCO_01400699v1 (A0A2G5DXP4), AQUCO_01300600v1 (A0A2G5E2G1), AQUCO_00800150v1 (A0A2G5EHH8), AQUCO_00700061v1 (A0A2G5EIB6), AQUCO_00700964v1 (A0A2G5EML5), PFP-ALPHA (AQUCO_00700964v1, A0A2G5EMN8), AQUCO_00300193v1 (A0A2G5EXS9), AQUCO_00201034v1 (A0A2G5F637)

Pathway: glycolysis (carbohydrate degradation) in Aquilegia coerulea.
